Organism: Ficus carica

Inferred computationally, by protein orthology, from the curated rice pathway; names of forms and residue numbers follow that pathway's proteins.

Steps in order:

Reaction 1: GTP cyclohydrolase II
3 H2O + GTP → 2,5-diamino-6-(ribosylamino)-4-(3H)-pyrimidinone 5'-phosphate + PPi + HCOOH
Compartment: cytosol
Enzyme or catalyst: GTP cyclohydrolase II, GTP cyclohydrolase II activity (EC 3.5.4.25)
Where:
  2,5-diamino-6-(ribosylamino)-4-(3H)-pyrimidinone 5'-phosphate = 2,5-diamino-4-hydroxy-6-(5-phosphoribosylamino)pyrimidine
  HCOOH = formate
  GTP cyclohydrolase II = any of FCD_00028278, FCD_00002373
Followed by: step 2

Reaction 2: diaminohydroxyphosphoribosylaminopyrimidine deaminase
2,5-diamino-6-(ribosylamino)-4-(3H)-pyrimidinone 5'-phosphate + H2O → 5-amino-6-(5'-phosphoribosylamino)uracil + NH3
Compartment: cytosol
Enzyme or catalyst: FCD_00013197, diaminohydroxyphosphoribosylaminopyrimidine deaminase activity (EC 3.5.4.26)
Where:
  5-amino-6-(5'-phosphoribosylamino)uracil = 5-amino-6-(5-phospho-beta-D-ribosylamino)uracil
Followed by: step 3

Reaction 3: 5-amino-6-(5-phosphoribosylamino)uracil reductase
5-amino-6-(5'-phosphoribosylamino)uracil + NADPH + H+ → 5-amino-6-(5'-phosphoribitylamino)uracil + NADP+
Compartment: cytosol
Enzyme or catalyst: FCD_00013197, 5-amino-6-(5-phosphoribosylamino)uracil reductase activity (EC 1.1.1.193)
Where:
  5-amino-6-(5'-phosphoribitylamino)uracil = 5-amino-6-(5-phospho-D-ribitylamino)uracil

Reaction 4: riboflavin synthase
6,7-dimethyl-8-(1-D-ribityl)lumazine → 5-amino-6-ribitylamino-2,4(1H,3H)-pyrimidinedione + RIB
Compartment: cytosol
Enzyme or catalyst: FCD_00024014, riboflavin synthase activity (EC 2.5.1.9)
Where:
  5-amino-6-ribitylamino-2,4(1H,3H)-pyrimidinedione = 5-amino-6-(D-ribitylamino)uracil
  RIB = riboflavin(1-)
Followed by: step 5

Reaction 5: riboflavin kinase
RIB + ATP → FMN + ADP
Compartment: cytosol
Enzyme or catalyst: riboflavin kinase, riboflavin kinase activity (EC 2.7.1.26)
Where:
  riboflavin kinase = any of Homologues of haloacid dehalogenase-like hydrolase domain-containing protein 1A (LOC_OS10G32730.1), FCD_00026171
  Homologues of haloacid dehalogenase-like hydrolase domain-containing protein 1A (LOC_OS10G32730.1) = any of FCD_00036177, FCD_00017870
Followed by: step 6

Reaction 6: FAD synthetase
FMN + ATP → FAD + PPi
Compartment: cytosol
Enzyme or catalyst: FCD_00026171, FMN adenylyltransferase activity (EC 2.7.7.2)

Participating genes (7): FCD_00002373, FCD_00013197, FCD_00017870, FCD_00024014, FCD_00026171, FCD_00028278, FCD_00036177

Name of the pathway: Flavin biosynthesis
Plant Reactome R-FCR-1119379; GO: FAD biosynthetic process (GO:0006747)

Parent pathway: Cofactor biosyntheses